MapMan bin: RNA biosynthesis > RNA polymerase II-dependent transcription > transcription co-activation > MEDIATOR complex > tail module
Species: Marchantia polymorpha
Database: MapMan bin assignment (MapMan store resource 538)
Identifier: 15.3.4.4.3
Parent bin: RNA biosynthesis > RNA polymerase II-dependent transcription > transcription co-activation > MEDIATOR complex
Child terms with annotated genes: RNA biosynthesis > RNA polymerase II-dependent transcription > transcription co-activation > MEDIATOR complex > tail module > component MED2/MED29/MED32 (1); RNA biosynthesis > RNA polymerase II-dependent transcription > transcription co-activation > MEDIATOR complex > tail module > component MED3/MED27 (1); RNA biosynthesis > RNA polymerase II-dependent transcription > transcription co-activation > MEDIATOR complex > tail module > component MED5/MED24/MED33 (1); RNA biosynthesis > RNA polymerase II-dependent transcription > transcription co-activation > MEDIATOR complex > tail module > component MED14 (1); RNA biosynthesis > RNA polymerase II-dependent transcription > transcription co-activation > MEDIATOR complex > tail module > component MED15 (1); RNA biosynthesis > RNA polymerase II-dependent transcription > transcription co-activation > MEDIATOR complex > tail module > component MED16 (1); RNA biosynthesis > RNA polymerase II-dependent transcription > transcription co-activation > MEDIATOR complex > tail module > component MED23 (1)

RNA biosynthesis > RNA polymerase II-dependent transcription > transcription co-activation > MEDIATOR complex > tail module > component MED2/MED29/MED32 (1):
- mapoly0003s0019

RNA biosynthesis > RNA polymerase II-dependent transcription > transcription co-activation > MEDIATOR complex > tail module > component MED3/MED27 (1):
- mapoly0090s0009

RNA biosynthesis > RNA polymerase II-dependent transcription > transcription co-activation > MEDIATOR complex > tail module > component MED5/MED24/MED33 (1):
mapoly0096s0053

RNA biosynthesis > RNA polymerase II-dependent transcription > transcription co-activation > MEDIATOR complex > tail module > component MED14 (1):
mapoly0110s0011

RNA biosynthesis > RNA polymerase II-dependent transcription > transcription co-activation > MEDIATOR complex > tail module > component MED15 (1):
- mapoly0012s0015

RNA biosynthesis > RNA polymerase II-dependent transcription > transcription co-activation > MEDIATOR complex > tail module > component MED16 (1):
- mapoly0126s0036

RNA biosynthesis > RNA polymerase II-dependent transcription > transcription co-activation > MEDIATOR complex > tail module > component MED23 (1):
mapoly0005s0093
